A KEGG organism pathway
Organism: Methylophaga nitratireducenticrescens (Prokaryotes > Bacteria > other Gammaproteobacteria > Methylophaga)
Projected from a reference pathway through KEGG orthologs, so not all of it need apply to this organism.

## Reactions
  3-Chloro-2-methyldienelactone => 3-Chloro-2-methylmaleylacetate. 3-Chloro-2-methyldienelactone + H2O <=> 3-Chloro-2-methylmaleylacetate (R09220, EC 3.1.1.45). Catalysed by carboxymethylenebutenolidase: Q7A_1792.
  2-Chloro-5-methyl-cis-dienelactone => 2-Chloro-5-methylmaleylacetate. 2-Chloro-5-methyl-cis-dienelactone + H2O <=> 2-Chloro-5-methylmaleylacetate (R09222, EC 3.1.1.45). Catalysed by carboxymethylenebutenolidase: Q7A_1792.

The pathway described above: Toluene degradation - Methylophaga nitratireducenticrescens
KEGG pathway mej00623
Class: Metabolism > Xenobiotics biodegradation and metabolism
